487514 targets
Arabidopsis lyrata, PlantRegMap

Method: promoter scan with the factor's binding motif, no further support

Genes with the motif in their promoter (240):
908624, 893621, 493386, 930066, 478672, 900355, 319261, 912504, 325917, 480466, 471353, 479456, 913535, 490644, 491398, 951934, 900114, 321026, 496956, 489576, 913002, 951370, 943720, 313612, 935652,
930201, 951435, 939034, 489570, 900047, 933422, 900219, 497125, 496627, 927290, 476275, 950749, 951539, 478882, 496189, 915197, 318016, 484649, 943647, 494217, 478888, 924948, 496512, 485437, 932962,
324725, 908158, 345591, 952145, 311624, 952514, 945928, 495852, 488844, 902778, 909505, 931293, 920821, 942140, 324601, 476670, 894281, 486779, 934600, 317994, 473452, 334706, 487275, 939945, 485582,
481863, 911646, 479149, 343150, 925419, 479789, 491392, 929976, 493628, 927404, 358858, 486809, 327471, 909883, 316741, 472259, 945757, 935904, 913921, 923563, 480776, 933437, 477837, 932842, 900750,
314128, 483787, 481873, 494505, 916295, 945969, 899272, 918979, 483634, 473913, 951500, 485380, 952639, 481032, 311843, 494331, 910369, 331298, 944074, 945927, 470535, 952201, 888668, 937110, 474760,
313393, 481152, 482094, 494131, 496876, 480728, 944342, 918980, 317076, 472836, 487617, 494421, 489982, 943439, 951371, 334155, 480033, 935438, 471888, 482377, 477006, 483815, 323438, 936783, 478179,
482946, 320921, 908129, 496034, 899140, 920066, 931295, 929448, 485389, 943323, 480104, 921183, 489967, 479216, 481897, 892406, 492840, 497387, 910878, 471461, 330849, 472463, 495077, 352454, 490018,
935358, 470341, 332733, 316268, 484240, 488628, 342459, 493674, 481776, 482092, 484840, 492977, 932846, 922235, 904679, 478924, 479633, 485891, 922010, 326143, 895564, 931891, 344762, 471669, 951815,
474250, 337666, 896474, 890648, 327420, 473453, 928664, 493989, 486976, 900218, 491868, 930715, 495534, 487036, 937123, 935650, 471887, 941577, 490198, 493632, 913538, 931889, 921201, 921263, 936117,
938076, 484390, 495196, 473173, 914084, 333357, 494615, 948291, 322090, 890810, 941199, 480651, 486521, 943334, 927380
